Terpenoid backbone biosynthesis in Rippkaea orientalis PCC 8801
Subsystem of KBase model GCF_000021805.1, a genome-scale metabolic model of Rippkaea orientalis PCC 8801. It holds 13 reactions and 10 genes.
The model file names no subsystems; reactions are grouped by the subsystem or pathway that their identifiers have in BiGG, VMH, KEGG or MetaCyc, so a group may be only a fragment of its pathway.

1. dimethyallyl diphosphate:NADP+ oxidoreductase (rxn04996_c0), EC 1.17.1.2
   NADPH + H+ + 1-Hydroxy-2-methyl-2-butenyl 4-diphosphate => H2O + NADP + DMAPP  (cytosol)
   Genes: PCC8801_RS12770
   KEGG R07219

2. Isopentenyl-diphosphate delta3-delta2-isomerase (rxn00830_c0), EC 5.3.3.2
   Isopentenyldiphosphate <=> DMAPP  (cytosol)
   Genes: PCC8801_RS17335 or PCC8801_RS19630
   KEGG R01123

3. Dimethylallyl-diphosphate:isopentenyl-diphosphate (rxn01213_c0), EC 2.5.1.1
   Isopentenyldiphosphate + DMAPP => PPi + H+ + Geranyldiphosphate  (cytosol)
   Genes: PCC8801_RS00775
   KEGG R01658

4. Geranyl-diphosphate:isopentenyl-diphosphate geranyltrans-transferase (rxn01466_c0), EC 2.5.1.10
   Isopentenyldiphosphate + Geranyldiphosphate => PPi + H+ + Farnesyldiphosphate  (cytosol)
   Genes: PCC8801_RS01860 or PCC8801_RS00775
   KEGG R02003

5. trans,trans-Farnesyl-diphosphate:isopentenyl-diphosphate farnesyltranstransferase (rxn01486_c0), EC 2.5.1.29
   Isopentenyldiphosphate + Farnesyldiphosphate => PPi + H+ + Geranylgeranyl diphosphate  (cytosol)
   Genes: PCC8801_RS01860
   KEGG R02061

6. Undecaprenyl diphosphate synthase (rxn09345_c0), EC 2.5.1.31
   8 Isopentenyldiphosphate + Farnesyldiphosphate <=> 8 PPi + 8 H+ + Bactoprenyl diphosphate  (cytosol)
   Genes: PCC8801_RS00640

7. 1-Deoxy-D-xylulose-5-phosphate isomeroreductase (rxn03958_c0), EC 1.1.1.267
   NADP + 2-C-methyl-D-erythritol4-phosphate <=> NADPH + H+ + 1-deoxy-D-xylulose5-phosphate  (cytosol)
   Genes: PCC8801_RS13175
   KEGG R05688

8. 1-hydroxy-2-methyl-2-(E)-butenyl 4-diphosphate reductase (dmpp) (rxn08352_c0), EC 1.17.1.2
   NADH + H+ + 1-Hydroxy-2-methyl-2-butenyl 4-diphosphate => H2O + NAD + DMAPP  (cytosol)
   Genes: PCC8801_RS12770
   KEGG R08210

9. isopentenyl-diphosphate:NAD+ oxidoreductase (rxn08756_c0), EC 1.17.1.2
   NADH + H+ + 1-Hydroxy-2-methyl-2-butenyl 4-diphosphate => H2O + NAD + Isopentenyldiphosphate  (cytosol)
   Genes: PCC8801_RS12770
   KEGG R08209

10. CTP: 2-C-Methyl-D-erythritol 4-phosphate cytidylyltransferase (rxn03907_c0), EC 2.7.7.60
   CTP + 2-C-methyl-D-erythritol4-phosphate <=> PPi + 4--cytidine5-diphospho-2-C-methyl-D-erythritol  (cytosol)
   Genes: PCC8801_RS20970
   KEGG R05633

11. ATP:4-(Cytidine 5'-diphospho)-2-C-methyl-D-erythritol 2-phosphotransferase (rxn03908_c0), EC 2.7.1.148
   ATP + 4--cytidine5-diphospho-2-C-methyl-D-erythritol <=> ADP + H+ + 2-phospho-4--cytidine5-diphospho-2-C-methyl-D-erythritol  (cytosol)
   Genes: PCC8801_RS04915
   KEGG R05634

12. 2-Phospho-4-(cytidine 5'-diphospho)-2-C-methyl-D-erythritol CMP-lyase (cyclizing) (rxn03910_c0), EC 4.6.1.12
   2-phospho-4--cytidine5-diphospho-2-C-methyl-D-erythritol <=> CMP + 2-C-methyl-D-erythritol2-4-cyclodiphosphate  (cytosol)
   Genes: PCC8801_RS15505
   KEGG R05637

13. isopentenyl-diphosphate:NAD(P)+ oxidoreductase (rxn04113_c0), EC 1.17.1.2
   NADPH + H+ + 1-Hydroxy-2-methyl-2-butenyl 4-diphosphate => H2O + NADP + Isopentenyldiphosphate  (cytosol)
   Genes: PCC8801_RS12770
   KEGG R05884

Genes: PCC8801_RS12770, PCC8801_RS01860, PCC8801_RS13175, PCC8801_RS17335, PCC8801_RS19630, PCC8801_RS15505, PCC8801_RS04915, PCC8801_RS20970, PCC8801_RS00775, PCC8801_RS00640